Formaldehyde degradation in Exophiala dermatitidis NIH/UT8656

Class: One-carbon metabolism. Proteins placed by automatic annotation (unreviewed entries).

Sub-pathway: formate from formaldehyde (glutathione route)
Step 1 of 3: S-(hydroxymethyl)glutathione synthase (EC 4.4.1.22). Genes: HMPREF1120_08757 (H6CA02)
  S-(hydroxymethyl)glutathione = glutathione + formaldehyde [RHEA:22488]
